Organism: Cenchrus purpureus
Source: MapMan bin assignment (PLAZA 5.0)

E1 2-oxoisovalerate subcomplex (4):
GWHGAORA005219, GWHGAORA010197, GWHGAORA040327, GWHGAORA046793

Lipoamide acyltransferase component E2 (2):
GWHGAORA032835, GWHGAORA042182

Dihydrolipoamide component E3 (6):
GWHGAORA000823, GWHGAORA032794, GWHGAORA039314, GWHGAORA042150, GWHGAORA042223, GWHGAORA064505

MapMan bin: Amino acid metabolism > degradation > branched-chain amino acid > branched-chain alpha-keto acid dehydrogenase complex
Identifier: 4.2.7.2
Parent bin: Amino acid metabolism > degradation > branched-chain amino acid
Child terms with annotated genes: Amino acid metabolism > degradation > branched-chain amino acid > branched-chain alpha-keto acid dehydrogenase complex > E1 2-oxoisovalerate dehydrogenase subcomplex (4); Amino acid metabolism > degradation > branched-chain amino acid > branched-chain alpha-keto acid dehydrogenase complex > lipoamide acyltransferase component E2 (2); Amino acid metabolism > degradation > branched-chain amino acid > branched-chain alpha-keto acid dehydrogenase complex > dihydrolipoamide dehydrogenase component E3 (6)
